2-deoxy-D-ribose 1-phosphate degradation in Cryobacterium cryoconiti

Class: Carbohydrate degradation. Proteins placed by automatic annotation (unreviewed entries).

Sub-pathway: D-glyceraldehyde 3-phosphate and acetaldehyde from 2-deoxy-alpha-D-ribose 1-phosphate
Step 2 of 2: deoxyribose-phosphate aldolase (EC 4.1.2.4). Genes: deoC (E3T49_15930, A0A4Y8JSX2)
  2-deoxy-D-ribose 5-phosphate = D-glyceraldehyde 3-phosphate + acetaldehyde [RHEA:12821]
